1,4-dihydroxy-2-naphthoate biosynthesis in Salmonella enterica subsp. enterica serovar Typhimurium str. LT2

Class: Quinol/quinone metabolism. Proteins placed by automatic annotation (unreviewed entries).

Sub-pathway: 1,4-dihydroxy-2-naphthoate from chorismate
Step 1 of 7: isochorismate synthase (EC 5.4.4.2). Genes: menF (STM2310, Q8ZNE7)
  chorismate = isochorismate [RHEA:18985]
Step 7 of 7: 1,4-dihydroxy-2-naphthoyl-CoA hydrolase (EC 3.1.2.28). Genes: menI (STM1366, Q8ZPQ8)
  1,4-dihydroxy-2-naphthoyl-CoA + H2O = 1,4-dihydroxy-2-naphthoate + CoA + H(+) [RHEA:26309]
